Nitrate reduction (assimilation) in Isoptericola jiangsuensis

Class: Nitrogen metabolism. Proteins placed by automatic annotation (unreviewed entries).

Member: assimilatory sulfite reductase (ferredoxin) (EC 1.8.7.1). Genes: ATJ88_2626 (A0A2A9F085)
  hydrogen sulfide + 6 oxidized [2Fe-2S]-[ferredoxin] + 3 H2O = sulfite + 6 reduced [2Fe-2S]-[ferredoxin] + 7 H(+) [RHEA:23132]
